# Phosphotransferase system (PTS) - Salinicoccus bachuensis
KEGG pathway sbah02060
Organism: Salinicoccus bachuensis (Prokaryotes > Bacteria > Bacilli > Salinicoccus)
The steps and any description are KEGG's general ones. This genome's genes are matched to them by orthology.
Only part of this genome's gene assignments is listed here.
Class: Environmental Information Processing > Membrane transport

[Interactions and regulation (reference wiring, genes placed by orthology)]
Key: -> activation, -| inhibition, => induced expression, =| repressed expression, --- binding, -+- dissociation, ..> indirect effect, -/- lost interaction, ... state change.
pfkB is linked to beta-D-Fructose 1,6-bisphosphate (relation type not given)
N-Acetyl-D-glucosamine is linked to nagE (relation type not given)
nagE is linked to N-Acetyl-D-glucosamine 6-phosphate (relation type not given)
D-Glucose/D-Glucoside is linked to ptsG (relation type not given)
ptsG is linked to D-Glucose 6-phosphate (relation type not given)
Arbutin/Salicin is linked to RQP18_10135 [bglF] (relation type not given)
RQP18_10135 [bglF] is linked to Arbutin 6-phosphate/Salicin 6-phosphate (relation type not given)
alpha,alpha-Trehalose is linked to treP (relation type not given)
treP is linked to alpha,alpha'-Trehalose 6-phosphate (relation type not given)
Mannitol is linked to RQP18_11015 [cmtB] (relation type not given)
RQP18_11015 [cmtB] is linked to D-Mannitol 1-phosphate (relation type not given)

[Genes]
pfkB (RQP18_06090): 1-phosphofructokinase [K00882; EC 2.7.1.56]
RQP18_10135: PTS transporter subunit EIIC [K02757; EC 2.7.1.-]
RQP18_06095: fructose-specific PTS transporter subunit EIIC [K02770; EC 2.7.1.202]
RQP18_11015: PTS sugar transporter subunit IIA [K02798; EC 2.7.1.197]
nagE (RQP18_09345): N-acetylglucosamine PTS system EIICBA or EIICB component [K02804; EC 2.7.1.193]
treP (RQP18_13020): trehalose PTS system EIIBC or EIIBCA component [K02819; EC 2.7.1.201]
ptsP (RQP18_04415): phosphoenolpyruvate-protein phosphotransferase (PTS system enzyme I) [K08483; EC 2.7.3.9]
ptsG (RQP18_11145): glucose PTS system EIICBA or EIICB component [K20118; EC 2.7.1.199]
